L-phenylalanine biosynthesis in Dankookia rubra

Class: Amino-acid biosynthesis. Proteins placed by automatic annotation (unreviewed entries).

Sub-pathway: phenylpyruvate from prephenate
Step 1 of 1: prephenate dehydratase (EC 4.2.1.51). Genes: E2C06_06410 (A0A4R5QKQ0)
  prephenate + H(+) = 3-phenylpyruvate + CO2 + H2O [RHEA:21648]
